Organism: Daucus carota
Source: MapMan bin assignment (PLAZA 5.0)

Genes assigned to this bin (1):
- DCAR_009891

MapMan bin: Amino acid metabolism > biosynthesis > aspartate family > asparagine > L-asparaginase
Identifier: 4.1.2.1.2
Parent bin: Amino acid metabolism > biosynthesis > aspartate family > asparagine
